UDP-alpha-D-glucuronate biosynthesis in Flavobacterium micromati

Class: Nucleotide-sugar biosynthesis. Proteins placed by automatic annotation (unreviewed entries).

Sub-pathway: UDP-alpha-D-glucuronate from UDP-alpha-D-glucose
Step 1 of 1: UDP-glucose 6-dehydrogenase (EC 1.1.1.22). Genes: SAMN05444372_106124 (A0A1M5K5X9)
  UDP-alpha-D-glucose + 2 NAD(+) + H2O = UDP-alpha-D-glucuronate + 2 NADH + 3 H(+) [RHEA:23596]
